Pathway: Biotin metabolism - Koleobacter methoxysyntrophicus
KEGG pathway kme00780
Organism: Koleobacter methoxysyntrophicus (Prokaryotes > Bacteria > Clostridia > Koleobacter)
Derived from the reference map by orthology, which does not show that the pathway is active here.
Class: Metabolism > Metabolism of cofactors and vitamins

Biotin (vitamin H or vitamin B7) is the essential cofactor of biotin-dependent carboxylases, such as pyruvate carboxylase and acetyl-CoA carboxylase. Mammals cannot synthesize biotin, while in bacteria, fungi, and plants it is synthesized from pimelate thioester through different pathways. In E. coli and many organisms, pimelate thioester is derived from malonyl-ACP. The pathway starts with the methylation to malonyl-ACP methyl ester, followed by the fatty acid chain elongation cycle to form pimeloyl-ACP methyl ester, which is then demethylated to form pimeloyl-ACP. Pimeloyl-ACP is converted to biotin through the final four steps in the biotin bicyclic ring assembly, which are conserved among biotin-producing organisms. In B. subtilis, biotin is derived from pimeloyl-ACP formed by oxidative cleavage of long-chain acyl-ACPs. Some bacteria synthesize biotin from pimeloyl-CoA derived from pimelate. Biotin is covalently attached to biotin-dependent carboxylase by biotin protein ligase, also known as holocarboxylase synthase in mammals, to form an active holocarboxylase. After degradation of the biotinylated carboxylase into biocytin, it is further degraded by biotinidase to release free biotin, which is recycled in holocarboxylase synthesis. Biotin is catabolized by beta-oxidation of the valeric acid side chain or oxidation of sulfur in the heterocyclic ring.

## Pimeloyl-ACP biosynthesis, BioC-BioH pathway, malonyl-ACP => pimeloyl-ACP (module M00572, partly present)
1. Malonyl-[acyl-carrier protein] => Malonyl-[acp] methyl ester. Reaction R09543. No gene is listed for this step.
2. Malonyl-[acp] methyl ester => 3-Ketoglutaryl-[acp] methyl ester. Malonyl-[acp] methyl ester + Malonyl-[acyl-carrier protein] <=> 3-Ketoglutaryl-[acp] methyl ester + CO2 + Acyl-carrier protein (R10115, EC 2.3.1.179). Catalysed by 3-oxoacyl-[acyl-carrier-protein] synthase II: fabF (H0A61_02231).
3. 3-Ketoglutaryl-[acp] methyl ester => 3-Hydroxyglutaryl-[acp] methyl ester. 3-Ketoglutaryl-[acp] methyl ester + NADPH + H+ <=> 3-Hydroxyglutaryl-[acp] methyl ester + NADP+ (R10116, EC 1.1.1.100). Catalysed by 3-oxoacyl-[acyl-carrier protein] reductase: fabG_1 (H0A61_00727), fabG_2 (H0A61_02229).
4. 3-Hydroxyglutaryl-[acp] methyl ester => Enoylglutaryl-[acp] methyl ester. 3-Hydroxyglutaryl-[acp] methyl ester <=> Enoylglutaryl-[acp] methyl ester + H2O (R10117, EC 4.2.1.59). Catalysed by 3-hydroxyacyl-[acyl-carrier-protein] dehydratase: fabZ (H0A61_01464).
5. Enoylglutaryl-[acp] methyl ester => Glutaryl-[acp] methyl ester. Reaction R10118. No gene is listed for this step.
6. Glutaryl-[acp] methyl ester => 3-Ketopimeloyl-[acp] methyl ester. Glutaryl-[acp] methyl ester + Malonyl-[acyl-carrier protein] <=> 3-Ketopimeloyl-[acp] methyl ester + CO2 + Acyl-carrier protein (R10119, EC 2.3.1.179). Catalysed by 3-oxoacyl-[acyl-carrier-protein] synthase II: fabF.
7. 3-Ketopimeloyl-[acp] methyl ester => 3-Hydroxypimeloyl-[acp] methyl ester. 3-Ketopimeloyl-[acp] methyl ester + NADPH + H+ <=> 3-Hydroxypimeloyl-[acp] methyl ester + NADP+ (R10120, EC 1.1.1.100). Catalysed by 3-oxoacyl-[acyl-carrier protein] reductase: fabG_1, fabG_2.
8. 3-Hydroxypimeloyl-[acp] methyl ester => Enoylpimeloyl-[acp] methyl ester. 3-Hydroxypimeloyl-[acp] methyl ester <=> Enoylpimeloyl-[acp] methyl ester + H2O (R10121, EC 4.2.1.59). Catalysed by 3-hydroxyacyl-[acyl-carrier-protein] dehydratase: fabZ.
9. Enoylpimeloyl-[acp] methyl ester => Pimeloyl-[acyl-carrier protein] methyl ester. Reaction R10122. No gene is listed for this step.
10. Pimeloyl-[acyl-carrier protein] methyl ester => Pimeloyl-[acyl-carrier protein]. Reaction R09725. No gene is listed for this step.

## Further reactions
- Dethiobiotin => Biotin. Dethiobiotin + Sulfur donor + 2 S-Adenosyl-L-methionine + 2 e- + 2 H+ <=> Biotin + 2 L-Methionine + 2 5'-Deoxyadenosine (R01078, EC 2.8.1.6). Catalysed by biotin synthase: H0A61_00616.
- Biotin => Biotinyl-5'-AMP. ATP + Biotin <=> Diphosphate + Biotinyl-5'-AMP (R01074, EC 6.3.4.15). Catalysed by BirA family transcriptional regulator, biotin operon repressor / biotin---[acetyl-CoA-carboxylase] ligase: birA (H0A61_00080).
- Biotinyl-5'-AMP => Holo-[carboxylase]. Biotinyl-5'-AMP + Apo-[carboxylase] <=> AMP + Holo-[carboxylase] (R05145, EC 6.3.4.15). Catalysed by BirA family transcriptional regulator, biotin operon repressor / biotin---[acetyl-CoA-carboxylase] ligase: birA.
